Regulon: Sobic.003G026300 targets
Species: Sorghum bicolor
Database: PlantRegMap
Method: promoter motif matches that lie in conserved elements or pass the FunTFBS conservation filter

Targets with a functional binding site (FunTFBS) (29):
Sobic.001G303900, Sobic.001G120400, Sobic.002G076600, Sobic.006G252300, Sobic.007G040800, Sobic.004G318200, Sobic.002G252900, Sobic.007G183500, Sobic.001G034900, Sobic.004G170200, Sobic.001G024100, Sobic.001G330400, Sobic.004G284400, Sobic.001G097700, Sobic.008G007400, Sobic.001G439900, Sobic.007G056800, Sobic.009G128901, Sobic.003G085500, Sobic.003G364600, Sobic.003G299500, Sobic.003G017900, Sobic.001G032200, Sobic.003G138300, Sobic.001G069500,
Sobic.002G033200, Sobic.002G417500, Sobic.010G057100, Sobic.004G233800

Targets with a motif in a conserved element (113):
Sobic.004G279100 Sobic.001G380800 Sobic.003G431800 Sobic.001G377000 Sobic.003G176100 Sobic.003G303700 Sobic.003G234300 Sobic.003G259400 Sobic.006G008400 Sobic.004G327400 Sobic.005G200200 Sobic.006G041100 Sobic.003G117000 Sobic.010G096300 Sobic.004G244100 Sobic.010G275800 Sobic.005G216833 Sobic.004G203900 Sobic.004G248700 Sobic.003G126800 Sobic.010G142900 Sobic.001G057500 Sobic.006G046600 Sobic.001G219600 Sobic.005G044600
Sobic.002G189500 Sobic.001G451150 Sobic.001G097500 Sobic.007G119900 Sobic.010G275001 Sobic.007G136800 Sobic.006G184700 Sobic.006G118500 Sobic.003G268900 Sobic.001G091900 Sobic.001G520000 Sobic.001G106400 Sobic.002G035400 Sobic.003G097300 Sobic.003G352000 Sobic.003G392500 Sobic.003G101300 Sobic.002G139900 Sobic.001G091500 Sobic.003G214400 Sobic.010G171000 Sobic.009G256601 Sobic.006G042900 Sobic.004G281700 Sobic.003G388201
Sobic.001G516200 Sobic.004G065950 Sobic.007G135301 Sobic.002G267800 Sobic.002G149600 Sobic.001G414650 Sobic.001G096833 Sobic.001G391300 Sobic.007G084650 Sobic.004G006300 Sobic.009G024200 Sobic.003G337300 Sobic.009G119200 Sobic.010G271300 Sobic.001G096800 Sobic.001G097400 Sobic.006G182300 Sobic.004G144150 Sobic.003G026300 Sobic.010G039600 Sobic.002G342100 Sobic.006G179200 Sobic.001G096866 Sobic.002G302300 Sobic.004G172700
Sobic.001G487100 Sobic.008G166050 Sobic.002G274000 Sobic.004G336600 Sobic.001G023200 Sobic.002G352900 Sobic.001G460700 Sobic.002G383500 Sobic.009G178300 Sobic.006G029550 Sobic.005G045000 Sobic.001G059900 Sobic.007G139700 Sobic.009G026800 Sobic.007G132700 Sobic.010G233800 Sobic.008G048501 Sobic.004G179900 Sobic.004G279150 Sobic.003G084000 Sobic.010G050100 Sobic.005G064600 Sobic.001G157900 Sobic.001G080000 Sobic.001G445700
Sobic.004G238000 Sobic.001G371000 Sobic.003G326500 Sobic.005G016500 Sobic.003G375600 Sobic.003G208500 Sobic.008G089233 Sobic.001G397100 Sobic.006G169600 Sobic.008G047700 Sobic.010G048700 Sobic.003G037400 Sobic.001G091801
